Acetoin degradation in Williamsia sterculiae

Class: Ketone degradation. Proteins placed by automatic annotation (unreviewed entries).

Other members. Genes: SAMN05445060_1231 (A0A1N7EF05)
